Nitrotoluene degradation in Mycolicibacterium canariasense
Subsystem of 228230.4 (emmamglass/ProbioticsAndWomensHealth), a genome-scale metabolic model of Mycolicibacterium canariasense. It holds 4 reactions and 5 genes.
The model file names no subsystems; reactions are grouped by the subsystem or pathway that their identifiers have in BiGG, VMH, KEGG or MetaCyc, so a group may be only a fragment of its pathway.
Identifiers like bmh:BMWSH_2063 are KEGG genes, often of other species, which seem to stand in for this genome's matching genes.

reaction | equation | compartment | EC | gene rule | PMID
rxn07804_c: rxn07804 | Trinitrotoluene + 2 NADPH + 2 H+ <=> 4-Hydroxylamino-2,6-dinitrotoluene + H2O + 2 NADP | cytosol | 1.-.-.- | bmh:BMWSH_2063 or pmeg:FNZ07_14645 or care:LT85_0244 or mdx:BTO20_30110 | -
rxn07807_c: rxn07807 | 2 NADH + 2 H+ + Trinitrotoluene <=> H2O + 2 NAD + 4-Hydroxylamino-2,6-dinitrotoluene | cytosol | 1.-.-.- | bmh:BMWSH_2063 or pmeg:FNZ07_14645 or care:LT85_0244 or mdx:BTO20_30110 | -
rxn07832_c: rxn07832 | 2 NADH + 2 H+ + Trinitrotoluene <=> 2-Hydroxylamino-4,6-dinitrotoluene + H2O + 2 NAD | cytosol | 1.-.-.- | bmh:BMWSH_2063 or pmeg:FNZ07_14645 or care:LT85_0244 or mdx:BTO20_30110 | -
rxn07826_c: acetyl-CoA:2,4-diamino-6-nitrotoluene N-acetyltransferase | 2,4-Diamino-6-nitrotoluene + Acetyl-CoA => 4-Acetamido-2-amino-6-nitrotoluene + CoA | cytosol | 2.3.1.5 | mft:XA26_02810 | -